Organism: Beta vulgaris subsp. vulgaris
Source: MapMan bin assignment (MapMan store resource 534)

Genes assigned to this bin (1):
- bv9_206950_yrsx

MapMan bin: Carbohydrate metabolism > starch metabolism > biosynthesis > ADP-glucose pyrophosphorylase complex > small subunit APS
Identifier: 3.2.2.3.2
Parent bin: Carbohydrate metabolism > starch metabolism > biosynthesis > ADP-glucose pyrophosphorylase complex
